Glycolysis / Gluconeogenesis in Amycolatopsis balhimycina FH 1894 DSM 44591
Subsystem of EMBL GEMs Amycolatopsis balhimycina FH 1894 DSM 44591, a genome-scale metabolic model of Amycolatopsis balhimycina FH 1894 DSM 44591. It holds 24 reactions and 40 genes.
The model file names no subsystems; reactions are grouped by the subsystem or pathway that their identifiers have in BiGG, VMH, KEGG or MetaCyc, so a group may be only a fragment of its pathway.

reaction | equation | compartment | EC | gene rule | PMID
ALCD2y: Alcohol dehydrogenase (ethanol, NADP) | Ethanol + NADP+ ⇌ Acetaldehyde + H+ + NADPH | cytosol | 1.1.1.1, 1.1.1.184, 1.1.1.2 | WP_020643032.1 or WP_026469387.1 | -
ENO: Enolase | D-Glycerate 2-phosphate ⇌ H2O + Phosphoenolpyruvate | cytosol | 4.2.1.11 | WP_020641339.1 | -
PYK: Pyruvate kinase | ADP + H+ + Phosphoenolpyruvate → ATP + Pyruvate | cytosol | 2.7.1.40 | WP_020646334.1 or WP_026469193.1 | -
LDH_L: L-lactate dehydrogenase | L-Lactate + NAD+ ⇌ H+ + NADH + Pyruvate | cytosol | 1.1.1.27 | WP_020640357.1 | -
PDH: Pyruvate dehydrogenase | CoA + NAD+ + Pyruvate → Acetyl-CoA + CO2 + NADH | cytosol | 2.3.1.12 | WP_020644600.1 and WP_020644642.1 and WP_026468391.1 | -
PPS: Phosphoenolpyruvate synthase | ATP + H2O + Pyruvate → AMP + 2 H+ + Phosphoenolpyruvate + Phosphate | cytosol | 2.7.9.2 | WP_020639748.1 or WP_026468270.1 | -
G6PI3: Glucose 6 phosphate isomerase | Beta D glucose 6 phosphate ⇌ D-Fructose 6-phosphate | cytosol | 5.3.1.9 | WP_020645277.1 | -
F6PA: Fructose 6-phosphate aldolase | D-Fructose 6-phosphate ⇌ Dihydroxyacetone + Glyceraldehyde 3-phosphate | cytosol | 4.1.2 | - | -
FBA: Fructose-bisphosphate aldolase | D-Fructose 1,6-bisphosphate ⇌ Dihydroxyacetone phosphate + Glyceraldehyde 3-phosphate | cytosol | 4.1.2.13 | WP_020639240.1 or WP_020642306.1 | -
TPI: Triose-phosphate isomerase | Dihydroxyacetone phosphate ⇌ Glyceraldehyde 3-phosphate | cytosol | 5.3.1.1 | WP_020645268.1 | -
GAPD: Glyceraldehyde-3-phosphate dehydrogenase | Glyceraldehyde 3-phosphate + NAD+ + Phosphate ⇌ 3-Phospho-D-glyceroyl phosphate + H+ + NADH | cytosol | 1.2.1.59 | WP_020639734.1 or WP_020645266.1 | -
PGK: Phosphoglycerate kinase | 3-Phospho-D-glycerate + ATP ⇌ 3-Phospho-D-glyceroyl phosphate + ADP | cytosol | 2.7.2.3 | WP_020645267.1 | -
PFK: Phosphofructokinase | ATP + D-Fructose 6-phosphate → ADP + D-Fructose 1,6-bisphosphate + H+ | cytosol | 2.7.1.11 | WP_020638012.1 or (WP_020639241.1 and WP_020644946.1) | -
FBP: Fructose-bisphosphatase | D-Fructose 1,6-bisphosphate + H2O → D-Fructose 6-phosphate + Phosphate | cytosol | 3.1.3.11 | WP_020641216.1 or WP_020641527.1 | -
PGI: Glucose-6-phosphate isomerase | D-Glucose 6-phosphate ⇌ D-Fructose 6-phosphate | cytosol | 5.3.1.9 | WP_020645277.1 | -
GCCc: Glycine-cleavage complex | NAD+ + Dihydrolipolprotein → H+ + NADH + Lipoylprotein | cytosol | 1.8.1.4 | WP_020644643.1 or (WP_020643435.1 and WP_020644585.1) | -
HEX1: Hexokinase (D-glucose:ATP) | ATP + D-Glucose → ADP + D-Glucose 6-phosphate + H+ | cytosol | 2.7.1.2 | WP_020639907.1 or WP_020644361.1 or WP_020644938.1 or WP_026468215.1 | -
PEPCK_re: PEPCK re | GTP + Oxaloacetate → CO2 + GDP + Phosphoenolpyruvate | cytosol | 4.1.1.32 | WP_020642445.1 | -
PGM: Phosphoglycerate mutase | D-Glycerate 2-phosphate ⇌ 3-Phospho-D-glycerate | cytosol | 5.4.2.12 | WP_020643044.1 or WP_020643074.1 or WP_020643670.1 or WP_020645673.1 or WP_026468032.1 | -
GLBRAN2: 1,4-alpha-glucan branching enzyme (glycogen -> bglycogen) | Glycogen → Branching glycogen | cytosol | 2.4.1.18 | WP_020645077.1 | -
GLDBRAN2: Glycogen debranching enzyme (bglycogen -> glycogen) | Branching glycogen → Glycogen | cytosol | 2.4.1.18 | WP_020645070.1 | -
GLCP: Glycogen phosphorylase | Glycogen + Phosphate → D-Glucose 1-phosphate | cytosol | - | WP_020644117.1 or WP_020645077.1 | -
GLGC: Glucose-1-phosphate adenylyltransferase | ATP + D-Glucose 1-phosphate + H+ → ADPglucose + Diphosphate | cytosol | 2.7.7.27 | WP_026469600.1 | -
GLCS1: Glycogen synthase (ADPGlc) | ADPglucose → ADP + Glycogen + H+ | cytosol | 2.4.1.21 | - | -

Genes: WP_020643032.1, WP_026469387.1, WP_020641339.1, WP_020639240.1, WP_020642306.1, WP_020641216.1, WP_020641527.1, WP_020645277.1, WP_020639734.1, WP_020645266.1, WP_020644643.1, WP_020643435.1, WP_020644585.1, WP_020645077.1, WP_020644117.1, WP_020645070.1, WP_026469600.1, WP_020639907.1, WP_020644361.1, WP_020644938.1, WP_026468215.1, WP_020640357.1, WP_020644600.1, WP_020644642.1, WP_026468391.1, WP_020642445.1, WP_020638012.1, WP_020639241.1, WP_020644946.1, WP_020645267.1, WP_020643044.1, WP_020643074.1, WP_020643670.1, WP_020645673.1, WP_026468032.1, WP_020639748.1, WP_026468270.1, WP_020646334.1, WP_026469193.1, WP_020645268.1